A KEGG organism pathway
Organism: Drosophila grimshawi (Eukaryotes > Animals > Insects > Diptera)
Derived from the reference map by orthology, which does not show that the pathway is active here.

Reactions
* Lactosylceramide => Globotriaosylceramide. UDP-D-galactose + Lactosylceramide <=> UDP + Globotriaosylceramide (R05960, EC 2.4.1.228). Catalysed by lactosylceramide 4-alpha-galactosyltransferase: 6562020, 6562021, 6566712, 6566713.
* Globoside => Globotriaosylceramide. H2O + Globoside <=> N-Acetyl-D-galactosamine + Globotriaosylceramide (R05963, EC 3.2.1.52). Catalysed by hexosaminidase: Hexo1 (6558605), Hexo2 (6566225).
* Forssman antigen => Globoside. H2O + Forssman antigen <=> N-Acetyl-D-galactosamine + Globoside (R05966, EC 3.2.1.49). Catalysed by alpha-N-acetylgalactosaminidase: 6561314, 6567052.
* Globoside => IV4-alpha-Gal-Gb4Cer. UDP-D-galactose + Globoside <=> UDP + IV4-alpha-Gal-Gb4Cer (R11376, EC 2.4.1.228). Catalysed by lactosylceramide 4-alpha-galactosyltransferase: 6562020, 6562021, 6566712, 6566713.
* NORint => NOR2 antigen. UDP-D-galactose + NORint <=> UDP + NOR2 antigen (R11377, EC 2.4.1.228). Catalysed by lactosylceramide 4-alpha-galactosyltransferase: 6562020, 6562021, 6566712, 6566713.

Name of this pathway: Glycosphingolipid biosynthesis - globo and isoglobo series - Drosophila grimshawi
KEGG pathway dgr00603
Class: Metabolism > Glycan biosynthesis and metabolism
